Pathway: Thiamine metabolism - Actinobacillus porcitonsillarum
KEGG pathway apor00730
Organism: Actinobacillus porcitonsillarum (Prokaryotes > Bacteria > other Gammaproteobacteria > Actinobacillus)
Genes are placed on KEGG's reference pathway by orthology. The organism may not use every step.
Class: Metabolism > Metabolism of cofactors and vitamins

[Reactions]
- Adenylyl-[sulfur-carrier protein] => Thiocarboxy-[sulfur-carrier protein]. [Enzyme]-S-sulfanylcysteine + Adenylyl-[sulfur-carrier protein] + Reduced acceptor <=> AMP + Thiocarboxy-[sulfur-carrier protein] + [Enzyme]-cysteine + Acceptor (R07461, EC 2.8.1.4). Catalysed by tRNA uracil 4-sulfurtransferase: DDU33_10350.
- Thiamin monophosphate => Thiamin diphosphate. ATP + Thiamin monophosphate <=> ADP + Thiamin diphosphate (R00617, EC 2.7.4.16). Catalysed by thiamine-monophosphate kinase: thiL (DDU33_06190).
- Thiamin monophosphate => Thiamine. Thiamin monophosphate + H2O <=> Thiamine + Orthophosphate (R02135, EC 3.1.3.100). Catalysed by ribosome biogenesis GTPase / thiamine phosphate phosphatase: DDU33_00515.
- Thiamin diphosphate => Thiamin monophosphate. Thiamin diphosphate + H2O <=> Thiamin monophosphate + Orthophosphate (R00615, EC 3.6.1.-). Catalysed by ribosome biogenesis GTPase / thiamine phosphate phosphatase: DDU33_00515.
- Thiamin diphosphate => Thiamin triphosphate. Thiamin diphosphate + ADP <=> Thiamin triphosphate + AMP (R11319, EC 2.7.4.3). Catalysed by adenylate kinase: DDU33_04740.
- D-Glyceraldehyde 3-phosphate + Pyruvate => 1-Deoxy-D-xylulose 5-phosphate. Pyruvate + D-Glyceraldehyde 3-phosphate <=> 1-Deoxy-D-xylulose 5-phosphate + CO2 (R05636, EC 2.2.1.7). Catalysed by 1-deoxy-D-xylulose-5-phosphate synthase: DDU33_08905.
- [Enzyme]-cysteine + L-Cysteine => [Enzyme]-S-sulfanylcysteine. [Enzyme]-cysteine + L-Cysteine <=> [Enzyme]-S-sulfanylcysteine + L-Alanine (R07460, EC 2.8.1.7). Catalysed by cysteine desulfurase: DDU33_09425.
